Organism: Populus trichocarpa
Source: PlantGSEA

Genes (3):
Potri.001G149200, Potri.003G085200, Potri.010G001900

Set: KEGG_NOVEL_PLANT_SNARE
novel plant SNARE
